Histidine biosynthesis in Fictibacillus phosphorivorans G25-29

Genome GCF_001629705.1 (Bacilli); 10 of 11 orthologous groups present.

- PrsA, Phosphoribosylpyrophosphate synthetase (COG0462; EC 2.7.6.1): ABE65_RS00260 (WP_066390512.1, 316 aa)
  D-ribose 5-phosphate + ATP = 5-phospho-alpha-D-ribose 1-diphosphate + AMP + H(+)
- HisG, ATP phosphoribosyltransferase (COG0040; EC 2.4.2.17): ABE65_RS17300 (WP_066397646.1, 214 aa)
  1-(5-phospho-beta-D-ribosyl)-ATP + diphosphate = 5-phospho-alpha-D-ribose 1-diphosphate + ATP
- HisI2, Phosphoribosyl-ATP pyrophosphohydrolase (COG0140; EC 3.6.1.31): ABE65_RS17270 (WP_066397630.1, 214 aa)
  1-(5-phospho-beta-D-ribosyl)-ATP + H2O = 1-(5-phospho-beta-D-ribosyl)-5'-AMP + diphosphate + H(+)
- HisI1, Phosphoribosyl-AMP cyclohydrolase (COG0139; EC 3.5.4.19): ABE65_RS17270 (WP_066397630.1, 214 aa)
  1-(5-phospho-beta-D-ribosyl)-5'-AMP + H2O = 1-(5-phospho-beta-D-ribosyl)-5-[(5-phospho-beta-D-ribosylamino)methylideneamino]imidazole-4-carboxamide
- HisA, Phosphoribosylformimino-5-aminoimidazole carboxamide ribonucleotide (ProFAR) isomerase (COG0106; EC 5.3.1.16): ABE65_RS17280 (WP_066397634.1, 245 aa)
  1-(5-phospho-beta-D-ribosyl)-5-[(5-phospho-beta-D-ribosylamino)methylideneamino]imidazole-4-carboxamide = 5-[(5-phospho-1-deoxy-D-ribulos-1-ylimino)methylamino]-1-(5-phospho-beta-D-ribosyl)imidazole-4-carboxamide
- HisF, Imidazole glycerol-phosphate, synthase subunit (COG0107; EC 4.3.2.10): ABE65_RS17275 (WP_066397632.1, 252 aa)
  5-[(5-phospho-1-deoxy-D-ribulos-1-ylimino)methylamino]-1-(5-phospho-beta-D-ribosyl)imidazole-4-carboxamide + L-glutamine = D-erythro-1-(imidazol-4-yl)glycerol 3-phosphate + 5-amino-1-(5-phospho-beta-D-ribosyl)imidazole-4-carboxamide + L-glutamate + H(+)
- HisH, Imidazole glycerol-phosphate synthase, glutamine amidotransferase subunit (COG0118; EC 4.3.2.10): ABE65_RS17285 (WP_066397636.1, 213 aa)
  5-[(5-phospho-1-deoxy-D-ribulos-1-ylimino)methylamino]-1-(5-phospho-beta-D-ribosyl)imidazole-4-carboxamide + L-glutamine = D-erythro-1-(imidazol-4-yl)glycerol 3-phosphate + 5-amino-1-(5-phospho-beta-D-ribosyl)imidazole-4-carboxamide + L-glutamate + H(+)
- HisB2, Imidazole glycerol-phosphate dehydratase (COG0131; EC 4.2.1.19): ABE65_RS17290 (WP_066397639.1, 198 aa)
  D-erythro-1-(imidazol-4-yl)glycerol 3-phosphate = 3-(imidazol-4-yl)-2-oxopropyl phosphate + H2O
- HIS2, Histidinol phosphatase, PHP family (COG1387; EC 3.1.3.15): ABE65_RS12695 (WP_066395472.1, 331 aa), ABE65_RS13295 (WP_066395775.1, 270 aa), ABE65_RS15310 (WP_066396693.1, 573 aa), ABE65_RS15680 (WP_231887812.1, 277 aa)
  L-histidinol phosphate + H2O = L-histidinol + phosphate
- HisD, Histidinol dehydrogenase (COG0141; EC 1.1.1.23): ABE65_RS17295 (WP_066397643.1, 423 aa)
  L-histidinol + 2 NAD(+) + H2O = L-histidine + 2 NADH + 3 H(+)
Not found in this genome: HisB1/GmhB (COG0241)
